Sulfur metabolism in Kluyveromyces lactis
Subsystem of ecModel (Yeast-Species-GEMs, ec_Kluyveromyces_lactis_GEM), a genome-scale metabolic model of Kluyveromyces lactis. It holds 17 reactions and 17 genes.

- ADP + GTP + H+ => P1-(5'-adenosyl),P4-(5'-guanosyl) tetraphosphate + phosphate in the cytoplasm. ATP adenylyltransferase (EC 2.7.7.5, 2.7.7.53), encoded by APA1.
- GDP + GTP + H+ => P(1),P(4)-bis(5'-guanosyl) tetraphosphate + phosphate in the cytoplasm. ATP adenylyltransferase (EC 2.7.7.5, 2.7.7.53), encoded by APA1.
- ADP + H+ + sulphate => 5'-adenylyl sulfate + phosphate in the cytoplasm. sulfate adenylyltransferase (ADP) (EC 2.7.7.5, 2.7.7.53), encoded by APA1.
- 5'-adenylyl sulfate + ATP + 6.3131e-05 prot_Q6CVB5 => 3'-phospho-5'-adenylyl sulfate + ADP + H+ in the cytoplasm. adenylyl-sulfate kinase (No1), encoded by MET14.
- 3'-phospho-5'-adenylyl sulfate + TRX1 => adenosine 3',5'-bismonophosphate + 2 H+ + sulphite + TRX1 disulphide in the cytoplasm. phosphoadenylyl-sulfate reductase (thioredoxin) (EC 1.8.4.8), encoded by (TRX2 and MET16) or (TRX1 and MET16).
- 5 H+ + 3 NADPH + sulphite => 3 H2O + hydrogen sulfide + 3 NADP(+) in the cytoplasm. sulfite reductase (NADPH2) (EC 1.8.1.2), encoded by MET10 and MET5.
- hydrogen sulfide + O-acetyl-L-serine + 1.1973e-06 prot_Q92441 => acetate + H+ + L-cysteine in the cytoplasm. cysteine synthase (No1), encoded by MET17.
- L-cysteine + O-acetyl-L-homoserine => acetate + H+ + L-cystathionine in the cytoplasm. cystathionine gamma-synthase (EC 2.5.1.48), encoded by STR2.
- hydrogen sulfide + O-acetyl-L-homoserine + 2.3148e-05 prot_Q92441 => acetate + H+ + L-homocysteine in the cytoplasm. O-acetylhomoserine (thiol)-lyase (No1), encoded by MET17.
- methanethiol + O-acetyl-L-homoserine + 1.2801e-07 prot_Q92441 => acetate + H+ + L-methionine in the cytoplasm. O-acetylhomoserine (thiol)-lyase (No1), encoded by MET17.
- ATP + H+ + sulphate + 1.1384e-05 prot_Q6CNU6 => 5'-adenylyl sulfate + diphosphate in the cytoplasm. sulfate adenylyltransferase (No1), encoded by MET3.
- (R)-lactate [cytoplasm] + 2 ferricytochrome c [mitochondrion] => 2 ferrocytochrome c [mitochondrion] + pyruvate [cytoplasm]. (R)-lactate:ferricytochrome-c 2-oxidoreductase (EC 1.1.2.4, 1.1.99.-), encoded by (KLLA0_B01397g and CYC7) or (KLLA0_B01397g and CYC1) or (CYC7 and DLD3) or (DLD3 and CYC1).
- 2 ferrocytochrome c + hydrogen peroxide => pmet_r_0437 in the mitochondrion. ferrocytochrome-c:hydrogen-peroxide oxidoreductase (arm), encoded by (CYC7 and CCP1) or (CYC1 and CCP1).
- pmet_r_0437 [mitochondrion] + 2.7778e-07 prot_P32556 [cytoplasm] + 2.7778e-07 prot_Q6CW24 [cytoplasm] => 2 ferricytochrome c [mitochondrion] + 2 H2O [mitochondrion]. ferrocytochrome-c:hydrogen-peroxide oxidoreductase (No1), encoded by CYC7 and CCP1.
- (R)-lactate + 2 ferricytochrome c => 2 ferrocytochrome c + pyruvate in the mitochondrion. (R)-lactate:ferricytochrome-c 2-oxidoreductase (EC 1.1.2.4, 1.1.99.-), encoded by (DLD2 and CYC7) or (DLD2 and CYC1).
- (S)-lactate [cytoplasm] + 2 ferricytochrome c [mitochondrion] => 2 ferrocytochrome c [mitochondrion] + pyruvate [cytoplasm]. (S)-lactate:ferricytochrome-c 2-oxidoreductase (EC 1.1.2.3), encoded by (CYC7 and CYB2) or (CYC1 and CYB2).
- pmet_r_0437 [mitochondrion] + 2.7778e-07 prot_Q6CW24 [cytoplasm] => 2 ferricytochrome c [mitochondrion] + 2 H2O [mitochondrion]. ferrocytochrome-c:hydrogen-peroxide oxidoreductase (No2), encoded by CCP1.

Genes: KLLA0_B01397g, CYC7, CYC1, DLD3, DLD2, CYB2, APA1, STR2, TRX2, MET16, TRX1, MET10, MET5, MET14, MET17, CCP1, MET3